# Carbon fixation pathways in prokaryotes - Dehalobacter sp. CF
KEGG pathway dec00720
Organism: Dehalobacter sp. CF (Prokaryotes > Bacteria > Clostridia > Dehalobacter)
Derived from the reference map by orthology, which does not show that the pathway is active here.
Class: Metabolism > Energy metabolism

[Reductive acetyl-CoA pathway (Wood-Ljungdahl pathway) (module M00377, complete in this genome)]
1) CO2 => CO. CO + H2O + 2 Oxidized ferredoxin <=> CO2 + 2 Reduced ferredoxin + 2 H+ (R07157, EC 1.2.7.4). Catalysed by anaerobic carbon-monoxide dehydrogenase catalytic subunit: cooS1 (DCF50_p290).
2) From the substrate of step 1: CO2 => Formate. Formate + NADP+ <=> CO2 + NADPH + H+ (R00134, EC 1.17.1.10). Catalysed by formate dehydrogenase (NADP+) alpha subunit: DCF50_p1622.
3) Formate + Tetrahydrofolate => 10-Formyltetrahydrofolate. Tetrahydrofolate + Formate + ATP <=> ADP + Orthophosphate + 10-Formyltetrahydrofolate (R00943, EC 6.3.4.3). Catalysed by formate--tetrahydrofolate ligase: DCF50_p295.
4) 10-Formyltetrahydrofolate => 5,10-Methenyltetrahydrofolate. 5,10-Methenyltetrahydrofolate + H2O <=> 10-Formyltetrahydrofolate + H+ (R01655, EC 3.5.4.9). Catalysed by methylenetetrahydrofolate dehydrogenase (NADP+) / methenyltetrahydrofolate cyclohydrolase: DCF50_p293; methenyltetrahydrofolate cyclohydrolase: DCF50_p294.
5) 5,10-Methenyltetrahydrofolate => 5,10-Methylenetetrahydrofolate. 5,10-Methylenetetrahydrofolate + NADP+ <=> 5,10-Methenyltetrahydrofolate + NADPH (R01220, EC 1.5.1.5). Catalysed by methylenetetrahydrofolate dehydrogenase (NADP+) / methenyltetrahydrofolate cyclohydrolase: DCF50_p293.
6) 5,10-Methylenetetrahydrofolate => 5-Methyltetrahydrofolate. 5-Methyltetrahydrofolate + NAD+ <=> 5,10-Methylenetetrahydrofolate + NADH + H+ (R07168, EC 1.5.1.54). Catalysed by methylenetetrahydrofolate reductase (NADH): DCF50_p2193, DCF50_p2323, DCF50_p297.
7) CO + 5-Methyltetrahydrofolate => Tetrahydrofolate + Acetyl-CoA. 5-Methyltetrahydrofolate + Co(I) corrinoid protein + H+ <=> Methyl-Co(III) corrinoid protein + Tetrahydrofolate (R02289, EC 2.1.1.258). Catalysed by 5-methyltetrahydrofolate corrinoid/iron sulfur protein methyltransferase: DCF50_p1224, DCF50_p2029, DCF50_p2416, DCF50_p285, DCF50_p292. Then: Acetyl-CoA + Co(I) corrinoid protein + H+ <=> CO + Methyl-Co(III) corrinoid protein + CoA (R08433, EC 2.3.1.169). Catalysed by acetyl-CoA synthase: DCF50_p284. Alternatively: Tetrahydrofolate + Acetyl-CoA <=> 5-Methyltetrahydrofolate + CoA + CO (R10243, EC 2.1.1.258, 2.3.1.169). Catalysed by acetyl-CoA decarbonylase/synthase, CODH/ACS complex subunit delta: acsD (DCF50_p287); acetyl-CoA decarbonylase/synthase, CODH/ACS complex subunit gamma: acsC (DCF50_p286); acetyl-CoA synthase: DCF50_p284; 5-methyltetrahydrofolate corrinoid/iron sulfur protein methyltransferase: DCF50_p1224, DCF50_p2029, DCF50_p2416, DCF50_p285, DCF50_p292.

[Phosphate acetyltransferase-acetate kinase pathway, acetyl-CoA => acetate (module M00579, complete in this genome)]
1) Acetyl-CoA <=> Acetyl phosphate. Acetyl-CoA + Orthophosphate <=> CoA + Acetyl phosphate (R00230, EC 2.3.1.8). Catalysed by putative phosphotransacetylase: DCF50_p1471.
2) Acetyl phosphate <=> Acetate. ATP + Acetate <=> ADP + Acetyl phosphate (R00315, EC 2.7.2.1). Catalysed by acetate kinase: DCF50_p2165.

[Reductive citrate cycle (Arnon-Buchanan cycle) (module M00173, partly present)]
1) Acetyl-CoA => Pyruvate. 2 Reduced ferredoxin + Acetyl-CoA + CO2 + 2 H+ <=> 2 Oxidized ferredoxin + Pyruvate + CoA (R01196, EC 1.2.7.1, 1.2.7.11). Catalysed by 2-oxoglutarate/2-oxoacid ferredoxin oxidoreductase subunit alpha: DCF50_p980; 2-oxoglutarate/2-oxoacid ferredoxin oxidoreductase subunit beta: DCF50_p979; pyruvate-ferredoxin/flavodoxin oxidoreductase: DCF50_p269, DCF50_p2740. Alternatively: Pyruvate + CoA + Oxidized flavodoxin <=> Acetyl-CoA + CO2 + Reduced flavodoxin (R10866, EC 1.2.8.1). Catalysed by pyruvate-ferredoxin/flavodoxin oxidoreductase: DCF50_p269, DCF50_p2740.
2) Pyruvate => Phosphoenolpyruvate. ATP + Pyruvate + Orthophosphate <=> AMP + Phosphoenolpyruvate + Diphosphate (R00206, EC 2.7.9.1). Catalysed by pyruvate, orthophosphate dikinase: DCF50_p2541.
3) Phosphoenolpyruvate => Oxaloacetate. Reaction R00345. No gene is listed for this step.
- Alternative to steps 2-3: Pyruvate => Oxaloacetate. ATP + Pyruvate + HCO3- <=> ADP + Orthophosphate + Oxaloacetate (R00344, EC 6.4.1.1). Catalysed by pyruvate carboxylase: DCF50_p2314.
4) Oxaloacetate => (S)-Malate. Reaction R00342. No gene is listed for this step.
5) (S)-Malate <=> Fumarate. (S)-Malate <=> Fumarate + H2O (R01082, EC 4.2.1.2). Catalysed by fumarate hydratase subunit alpha: Fumarate hydratase class I (DCF50_p2652); fumarate hydratase subunit beta: Fumarate hydratase class I (DCF50_p2651).
6) Fumarate <=> Succinate. Reaction R02164 or R00402. No gene is listed for this step.
7) Succinate => Succinyl-CoA. ATP + Succinate + CoA <=> ADP + Orthophosphate + Succinyl-CoA (R00405, EC 6.2.1.5). Catalysed by succinyl-CoA synthetase alpha subunit: sucD2 (DCF50_p395); succinyl-CoA synthetase beta subunit: sucC (DCF50_p393).
8) Succinyl-CoA => 2-Oxoglutarate. 2 Reduced ferredoxin + Succinyl-CoA + CO2 + 2 H+ <=> 2 Oxidized ferredoxin + 2-Oxoglutarate + CoA (R01197, EC 1.2.7.11, 1.2.7.3). Catalysed by 2-oxoglutarate/2-oxoacid ferredoxin oxidoreductase subunit alpha: DCF50_p980; 2-oxoglutarate/2-oxoacid ferredoxin oxidoreductase subunit beta: DCF50_p979; 2-oxoglutarate ferredoxin oxidoreductase subunit delta: DCF50_p981; 2-oxoglutarate ferredoxin oxidoreductase subunit gamma: DCF50_p978.
9) 2-Oxoglutarate => Isocitrate. Isocitrate + NADP+ <=> 2-Oxoglutarate + CO2 + NADPH + H+ (R00267, EC 1.1.1.42). Catalysed by isocitrate dehydrogenase: DCF50_p1096.
10) Isocitrate => cis-Aconitate. Reaction R01900. No gene is listed for this step.
11) cis-Aconitate => Citrate. Reaction R01325. No gene is listed for this step.
12) Citrate => (3S)-Citryl-CoA. Reaction R01322. No gene is listed for this step.
13) (3S)-Citryl-CoA => Oxaloacetate + Acetyl-CoA. Reaction R00354. No gene is listed for this step.

[Further reactions]
- Acetyl-CoA => Malonyl-CoA. ATP + Acetyl-CoA + HCO3- <=> ADP + Orthophosphate + Malonyl-CoA (R00742, EC 6.4.1.2). Catalysed by acetyl-CoA carboxylase, biotin carboxylase subunit: accC (DCF50_p2717); acetyl-CoA carboxylase carboxyl transferase subunit alpha: accA (DCF50_p2715); acetyl-CoA carboxylase carboxyl transferase subunit beta: accD (DCF50_p2716); acetyl-CoA carboxylase biotin carboxyl carrier protein: accB (DCF50_p2719).
- Acetate => Acetyl-CoA. ATP + Acetate + CoA <=> AMP + Diphosphate + Acetyl-CoA (R00235, EC 6.2.1.1). Catalysed by acetyl-CoA synthetase: DCF50_p435, DCF50_p733, DCF50_p976.

[Modules complete in this genome]
- Reductive acetyl-CoA pathway (Wood-Ljungdahl pathway) (M00377)
- Phosphate acetyltransferase-acetate kinase pathway, acetyl-CoA => acetate (M00579)
